# inositol metabolic pathway

Organism: Mus musculus
Source: Rat Genome Database Pathway Ontology annotations
Evidence codes: ISO sequence orthology

Those metabolic reactions involved in the synthesis, utilization and/or degradation of inositol, a cyclic sugar alcohol occurring in a number of stereoisomers of which myo-inositol is the most prominent form. myo-inositol provides a structural basis for compounds such as inositol phosphates and phosphatidylinositols, which are secondary messengers in several signaling pathways.

Genes annotated directly: ISO from SMPDB (22):
Inpp1, Minpp1, Ipmk, Isyna1, Pikfyve, Inpp5j, Plcd3, Pik3c3, Pik3r4, Ambra1, Vac14, Itpk1, Ippk, Ptpmt1, Fig4, Miox, Pik3ca, Becn1, Pi4ka, Impa1, Inpp4a, Itpka

Identifier: PW:0000046
Parent terms: is a carbohydrate metabolic pathway
